Trehalose biosynthesis in Deinococcus budaensis

Class: Glycan biosynthesis. Proteins placed by automatic annotation (unreviewed entries).

Member: trehalose-phosphatase (EC 3.1.3.12). Genes: HNQ09_003532 (A0A7W8GI47)
  alpha,alpha-trehalose 6-phosphate + H2O = alpha,alpha-trehalose + phosphate [RHEA:23420]
Other members. Genes: HNQ09_002779 (A0A7W8LR64)
